Organism: Hyalella azteca. Proteins placed by automatic annotation (unreviewed entries).

Member: trimethyllysine dioxygenase (EC 1.14.11.8). Genes: LOC108673074 (A0A8B7NRH4)
  N(6),N(6),N(6)-trimethyl-L-lysine + 2-oxoglutarate + O2 = (3S)-3-hydroxy-N(6),N(6),N(6)-trimethyl-L-lysine + succinate + CO2 [RHEA:14181]
Other members. Genes: LOC108665978 (A0A8B7N4K4), LOC108673585 (A0A8B7NT86)

Pathway: carnitine biosynthesis (amine and polyamine biosynthesis) in Hyalella azteca.
